# Nutrient uptake > nitrogen assimilation > nitrate assimilation > nitrite reductase

Organism: Malus domestica
Source: MapMan bin assignment (PLAZA 5.0)

Genes assigned to this bin (1):
- MD05G1081500

Identifier: 25.1.3.2
Parent bin: Nutrient uptake > nitrogen assimilation > nitrate assimilation
